Ascorbate and aldarate metabolism in unclassified Sutterellaceae (metagenomic species pangenome msp_1958)
Subsystem of Gut microbiome atlas model msp_1958, a genome-scale metabolic model of unclassified Sutterellaceae (metagenomic species pangenome msp_1958). It holds 3 reactions.
The model file names no subsystems; reactions are grouped by the subsystem or pathway that their identifiers have in BiGG, VMH, KEGG or MetaCyc, so a group may be only a fragment of its pathway.

1. D-Glucuronolactone:NAD+ oxidoreductase (rxn02122), EC 1.2.1.3
   2 H2O + NAD + Glucurone -> NADH + 3 H+ + D-Glucarate  (cytosol)

2. rxn07489, EC 3.1.3.-
   H2O + L-Galactose 1-phosphate -> Phosphate + H+ + L-Galactose  (cytosol)

3. rxn07490, EC 1.1.1.122
   NAD + L-Galactose <-> NADH + H+ + L-Galactono-1,4-lactone  (cytosol)